Organism: Arabidopsis thaliana
Source: MapMan bin assignment (MapMan store resource 532)

Genes assigned to this bin (6):
- RAV2 (uncharacterized protein)
- RAV1 (uncharacterized protein)
- AT1G51120 (AP2/B3 transcription factor family protein)
- EDF3 (ethylene response DNA binding factor 3)
- TEM1 (AP2/B3 transcription factor family protein)
- AT1G50680 (AP2/B3 transcription factor family protein)

MapMan bin: RNA biosynthesis > transcriptional regulation > AP2/ERF  transcription factor superfamily > transcription factor (AP2-RAV)
Identifier: 15.5.7.5
Parent bin: RNA biosynthesis > transcriptional regulation > AP2/ERF  transcription factor superfamily
